A KEGG organism pathway
Organism: Thiospirochaeta perfilievii (Prokaryotes > Bacteria > Spirochaetota > Thiospirochaeta)
Genes are placed on KEGG's reference pathway by orthology. The organism may not use every step.

## Genes
  EW093_13420: undecaprenyl/decaprenyl-phosphate alpha-N-acetylglucosaminyl 1-phosphate transferase [K02851; EC 2.7.8.33, 2.7.8.35]

This pathway is O-Antigen repeat unit biosynthesis - Thiospirochaeta perfilievii.
KEGG pathway sper00542
Class: Metabolism > Glycan biosynthesis and metabolism
